One subsystem of Path2Models BMID000000142080, a genome-scale metabolic model of Borrelia crocidurae (strain Achema): 10 reactions and 6 genes.
The model assigns no subsystems; reactions are grouped by the KEGG pathway of their KEGG reaction, so a group may be only a fragment of its pathway. Arrows are two-way because the pipeline did not curate directions.

reaction | equation | compartment | EC | gene rule | PMID
ATP:dephospho-CoA 3'-phosphotransferase | H(+) + CoA + ADP <-> ATP + 3'-dephospho-CoA(2-) | intracellular | 2.7.1.24 | Q7M_553 | -
ATP:pantetheine-4'-phosphate adenylyltransferase | H(+) + ATP + D-pantetheine 4'-phosphate <-> diphosphate(3-) + 3'-dephospho-CoA(2-) | intracellular | 2.7.7.3 | Q7M_711 | -
Dephospho-CoA nucleotidohydrolase | H2O + 3'-dephospho-CoA(2-) <-> 2 H(+) + AMP + D-pantetheine 4'-phosphate | intracellular | 3.6.1.9 | Q7M_711 | -
ATP:pantothenate 4'-phosphotransferase | H(+) + D-pantetheine 4'-phosphate + ADP <-> pantetheine + ATP | intracellular | 2.7.1.33, 2.7.1.34 | Q7M_532 | -
N-[(R)-4'-Phosphopantothenoyl]-L-cysteine carboxy-lyase | H(+) + N-[(R)-4-phosphonatopantothenoyl]-L-cysteinate <-> CO(2) + D-pantetheine 4'-phosphate | intracellular | 4.1.1.36 | Q7M_828 or Q7M_829 | -
(R)-4'-Phosphopantothenate:L-cysteine ligase | H(+) + diphosphate(3-) + AMP + N-[(R)-4-phosphonatopantothenoyl]-L-cysteinate <-> ATP + (R)-4'-phosphopantothenate + L-cysteine zwitterion | intracellular | 6.3.2.5 | Q7M_828 or Q7M_829 | -
(R)-4'-Phosphopantothenate:L-cysteine ligase | (R)-4'-phosphopantothenate + L-cysteine zwitterion + CTP(3-) <-> H(+) + diphosphate(3-) + CMP + N-[(R)-4-phosphonatopantothenoyl]-L-cysteinate | intracellular | 6.3.2.5 | Q7M_828 or Q7M_829 | -
ATP:pantothenate 4'-phosphotransferase | H(+) + N-[(R)-4-phosphonatopantothenoyl]-L-cysteinate + ADP <-> ATP + N-[(R)-pantothenoyl]-L-cysteinate | intracellular | 2.7.1.33 | Q7M_532 | -
ATP:pantothenate 4'-phosphotransferase | H(+) + (R)-4'-phosphopantothenate + ADP <-> ATP + (R)-pantothenate | intracellular | 2.7.1.33 | Q7M_532 | -
CoA:apo-[acyl-carrier-protein] pantetheinephosphotransferase | CoA + apo-[acyl-carrier protein] <-> adenosine 3',5'-bisphosphate + holo-[acyl-carrier protein] | intracellular | 2.7.8.-, 2.7.8.7 | Q7M_16 | -

Genes: Q7M_553, Q7M_16, Q7M_532, Q7M_828, Q7M_829, Q7M_711

Subsystem: Pantothenate and CoA biosynthesis